MapMan bin: Protein modification > glycosylation > N-linked glycosylation > dolichol-phosphate-linked oligosaccharide precursor assembly > ALG13-ALG14 UDP-N-acetylglucosamine transferase heterodimer
Species: Manihot esculenta
Database: MapMan bin assignment (MapMan store resource 540)
Identifier: 18.1.1.4.2
Parent bin: Protein modification > glycosylation > N-linked glycosylation > dolichol-phosphate-linked oligosaccharide precursor assembly
Child terms with annotated genes: Protein modification > glycosylation > N-linked glycosylation > dolichol-phosphate-linked oligosaccharide precursor assembly > ALG13-ALG14 UDP-N-acetylglucosamine transferase heterodimer > catalytic component ALG13 (1); Protein modification > glycosylation > N-linked glycosylation > dolichol-phosphate-linked oligosaccharide precursor assembly > ALG13-ALG14 UDP-N-acetylglucosamine transferase heterodimer > membrane-anchor component ALG14 (1)

Protein modification > glycosylation > N-linked glycosylation > dolichol-phosphate-linked oligosaccharide precursor assembly > ALG13-ALG14 UDP-N-acetylglucosamine transferase heterodimer > catalytic component ALG13 (1):
- LOC110621890 (UDP-N-acetylglucosamine transferase subunit ALG13 homolog)

Protein modification > glycosylation > N-linked glycosylation > dolichol-phosphate-linked oligosaccharide precursor assembly > ALG13-ALG14 UDP-N-acetylglucosamine transferase heterodimer > membrane-anchor component ALG14 (1):
LOC110604528
